Mismatch repair - Granulicatella elegans
KEGG pathway geg03430
Organism: Granulicatella elegans (Prokaryotes > Bacteria > Bacilli > Granulicatella)
Genes are placed on KEGG's reference pathway by orthology. The organism may not use every step.
Class: Genetic Information Processing > Replication and repair

DNA mismatch repair (MMR) is a highly conserved biological pathway that plays a key role in maintaining genomic stability. MMR corrects DNA mismatches generated during DNA replication, thereby preventing mutations from becoming permanent in dividing cells. MMR also suppresses homologous recombination and was recently shown to play a role in DNA damage signaling. Defects in MMR are associated with genome-wide instability, predisposition to certain types of cancer including HNPCC, resistance to certain chemotherapeutic agents, and abnormalities in meiosis and sterility in mammalian systems. The Escherichia coli MMR pathway has been extensively studied and is well characterized. In E. coli, the mismatch-activated MutS-MutL-ATP complex licenses MutH to incise the nearest unmethylated GATC sequence. UvrD and an exonuclease generate a gap. This gap is filled by pol III and DNA ligase. The GATC sites are then methylated by Dam. Several human MMR proteins have been identified based on their homology to E. coli MMR proteins. These include human homologs of MutS and MutL. Although E. coli MutS and MutL proteins are homodimers, human MutS and MutL homologs are heterodimers. The role of hemimethylated dGATC sites as a signal for strand discrimination is not conserved from E. coli to human. Human MMR is presumed to be nick-directed in vivo, and is thought to discriminate daughter and template strands using a strand-specific nick.

Genes:
  mutS (LK443_08810): DNA mismatch repair protein MutS [K03555]
  LK443_09040: endonuclease MutS2 [K07456]
  mutL (LK443_08805): DNA mismatch repair endonuclease MutL [K03572]
  pcrA (LK443_01900): DNA helicase PcrA [K03657; EC 5.6.2.4]
  LK443_03225: UvrD-helicase domain-containing protein [K03657; EC 5.6.2.4]
  LK443_04615: AAA family ATPase [K03657; EC 5.6.2.4]
  xseA (LK443_08180): exodeoxyribonuclease VII large subunit [K03601; EC 3.1.11.6]
  LK443_08175: exodeoxyribonuclease VII small subunit [K03602; EC 3.1.11.6]
  recJ (LK443_08565): single-stranded-DNA-specific exonuclease RecJ [K07462; EC 3.1.-.-]
  ssb (LK443_02790): single-stranded DNA-binding protein [K03111]
  LK443_04485: single-stranded DNA-binding protein [K03111]
  dnaE (LK443_08885): DNA polymerase III subunit alpha [K02337; EC 2.7.7.7]
  LK443_08460: PolC-type DNA polymerase III [K03763; EC 2.7.7.7]
  dnaN (LK443_02725): DNA polymerase III subunit beta [K02338; EC 2.7.7.7]
  dnaX (LK443_04620): DNA polymerase III subunit gamma/tau [K02343; EC 2.7.7.7]
  holA (LK443_05455): DNA polymerase III subunit delta [K02340; EC 2.7.7.7]
  holB (LK443_04755): DNA polymerase III subunit delta' [K02341; EC 2.7.7.7]
  ligA (LK443_01895): NAD-dependent DNA ligase LigA [K01972; EC 6.5.1.2]
